# Glyma.18G052500 targets

Organism: Glycine max
Source: PlantRegMap
Method: promoter motif matches that lie in conserved elements or pass the FunTFBS conservation filter

Targets with a functional binding site (FunTFBS) (62):
Glyma.01G041300 Glyma.01G079600 Glyma.01G189100 Glyma.02G022800 Glyma.02G068400 Glyma.02G311200 Glyma.03G193300 Glyma.03G207400 Glyma.03G212100 Glyma.04G057800 Glyma.04G099900 Glyma.04G173700 Glyma.05G057800 Glyma.05G072000 Glyma.05G225700 Glyma.06G265500 Glyma.06G302300 Glyma.07G048500 Glyma.08G032500 Glyma.08G071300 Glyma.08G124300 Glyma.08G250700 Glyma.08G286600 Glyma.09G014400 Glyma.10G274600
Glyma.10G282500 Glyma.11G034000 Glyma.11G118800 Glyma.12G044100 Glyma.12G101800 Glyma.12G104400 Glyma.13G052700 Glyma.13G095000 Glyma.13G155800 Glyma.13G233800 Glyma.13G275300 Glyma.13G319200 Glyma.14G036900 Glyma.14G086500 Glyma.14G092500 Glyma.14G143200 Glyma.15G013600 Glyma.15G119100 Glyma.16G017400 Glyma.16G021500 Glyma.17G003700 Glyma.17G013000 Glyma.17G065100 Glyma.17G103500 Glyma.17G140200
Glyma.17G140400 Glyma.17G247800 Glyma.18G000200 Glyma.18G273500 Glyma.19G034500 Glyma.19G123900 Glyma.19G204900 Glyma.19G260900 Glyma.20G107000 Glyma.20G133200 Glyma.20G225700 Glyma.20G226700

Targets with a motif in a conserved element (282):
Glyma.15G188400 Glyma.07G021300 Glyma.01G174300 Glyma.03G195100 Glyma.01G054400 Glyma.20G102200 Glyma.16G028000 Glyma.09G110800 Glyma.03G090000 Glyma.01G025000 Glyma.19G221900 Glyma.06G083000 Glyma.03G195200 Glyma.20G048200 Glyma.10G016100 Glyma.04G021500 Glyma.16G125000 Glyma.08G082400 Glyma.03G166300 Glyma.02G093600 Glyma.11G079500 Glyma.15G179300 Glyma.01G014600 Glyma.13G160400 Glyma.06G077800
Glyma.11G142600 Glyma.13G220500 Glyma.06G047300 Glyma.05G246800 Glyma.10G044000 Glyma.15G095800 Glyma.08G205500 Glyma.19G201600 Glyma.20G188600 Glyma.03G169400 Glyma.09G283100 Glyma.20G033300 Glyma.04G010500 Glyma.04G236900 Glyma.18G224100 Glyma.18G109000 Glyma.12G129800 Glyma.18G233800 Glyma.03G218600 Glyma.08G344100 Glyma.04G046600 Glyma.03G119700 Glyma.05G018600 Glyma.18G151900 Glyma.02G151100
Glyma.13G100100 Glyma.03G164300 Glyma.08G214600 Glyma.09G057400 Glyma.08G184300 Glyma.02G109200 Glyma.10G008400 Glyma.12G165100 Glyma.03G261800 Glyma.16G210100 Glyma.02G200100 Glyma.17G234000 Glyma.17G182300 Glyma.14G078600 Glyma.10G022900 Glyma.20G197000 Glyma.10G157400 Glyma.13G366000 Glyma.06G023300 Glyma.08G174700 Glyma.07G270200 Glyma.16G015400 Glyma.08G055200 Glyma.06G069600 Glyma.06G127400
Glyma.03G107000 Glyma.12G181700 Glyma.13G052500 Glyma.08G040400 Glyma.05G023400 Glyma.06G176700 Glyma.17G090900 Glyma.12G050600 Glyma.01G063200 Glyma.18G141900 Glyma.15G079200 Glyma.07G078400 Glyma.15G045300 Glyma.06G048400 Glyma.17G059800 Glyma.10G173600 Glyma.02G092700 Glyma.17G124200 Glyma.07G266100 Glyma.04G100300 Glyma.02G224300 Glyma.12G123700 Glyma.16G001300 Glyma.03G197700 Glyma.03G006500
Glyma.11G126000 Glyma.03G254200 Glyma.13G304400 Glyma.02G208200 Glyma.17G079800 Glyma.15G097000 Glyma.09G229500 Glyma.13G162100 Glyma.03G105500 Glyma.14G150600 Glyma.12G032700 Glyma.08G033800 Glyma.05G233000 Glyma.15G266300 Glyma.18G296900 Glyma.04G038700 Glyma.U039600 Glyma.12G058600 Glyma.04G067900 Glyma.05G169700 Glyma.08G294300 Glyma.20G172500 Glyma.20G238900 Glyma.05G141600 Glyma.04G208500
Glyma.13G070300 Glyma.05G171700 Glyma.02G015300 Glyma.15G191600 Glyma.14G138900 Glyma.20G067400 Glyma.10G235100 Glyma.06G050500 Glyma.19G224400 Glyma.13G295300 Glyma.15G210600 Glyma.09G112900 Glyma.13G071200 Glyma.12G063900 Glyma.17G148100 Glyma.15G084400 Glyma.10G015900 Glyma.15G099000 Glyma.06G133700 Glyma.01G022500 Glyma.01G242100 Glyma.15G070200 Glyma.08G239500 Glyma.08G310200 Glyma.17G140300
Glyma.20G049900 Glyma.06G058500 Glyma.08G205300 Glyma.02G112900 Glyma.20G078900 Glyma.11G232800 Glyma.01G063100 Glyma.05G163900 Glyma.02G011600 Glyma.19G213400 Glyma.13G253200 Glyma.18G075900 Glyma.13G166300 Glyma.05G150400 Glyma.12G165000 Glyma.17G012700 Glyma.05G247400 Glyma.12G128500 Glyma.04G235300 Glyma.06G275600 Glyma.06G036800 Glyma.16G100700 Glyma.06G101500 Glyma.17G208900 Glyma.10G193400
Glyma.01G050400 Glyma.11G172200 Glyma.17G237100 Glyma.19G112700 Glyma.02G007400 Glyma.09G156700 Glyma.19G161200 Glyma.20G087200 Glyma.01G112100 Glyma.18G015900 Glyma.09G146000 Glyma.09G156400 Glyma.09G245800 Glyma.20G064500 Glyma.08G055500 Glyma.14G188900 Glyma.08G012300 Glyma.04G023400 Glyma.19G195600 Glyma.15G061700 Glyma.15G006100 Glyma.15G163700 Glyma.15G132500 Glyma.02G003500 Glyma.17G081600
Glyma.20G200400 Glyma.08G107300 Glyma.06G089600 Glyma.09G235600 Glyma.04G238900 Glyma.20G175600 Glyma.04G120700 Glyma.08G330400 Glyma.04G036700 Glyma.19G209200 Glyma.11G034300 Glyma.12G174800 Glyma.06G124800 Glyma.14G103300 Glyma.20G155800 Glyma.09G026800 Glyma.14G137600 Glyma.09G227300 Glyma.06G076300 Glyma.17G127900 Glyma.20G102600 Glyma.04G057100 Glyma.14G061500 Glyma.11G135000 Glyma.14G000500
Glyma.13G243500 Glyma.11G083700 Glyma.19G224000 Glyma.20G211200 Glyma.07G046800 Glyma.17G121800 Glyma.18G108900 Glyma.01G164000 Glyma.20G234200 Glyma.12G030000 Glyma.12G225700 Glyma.06G202000 Glyma.11G185700 Glyma.15G115800 Glyma.09G120100 Glyma.03G185900 Glyma.14G099100 Glyma.10G237100 Glyma.20G072000 Glyma.16G207500 Glyma.05G247100 Glyma.17G004700 Glyma.10G297000 Glyma.10G251000 Glyma.15G247800
Glyma.02G255000 Glyma.11G253900 Glyma.20G042200 Glyma.11G036800 Glyma.06G055600 Glyma.16G009000 Glyma.10G002200 Glyma.12G071900 Glyma.11G134100 Glyma.10G110200 Glyma.15G154900 Glyma.05G035900 Glyma.18G247200 Glyma.13G324800 Glyma.04G047500 Glyma.09G112600 Glyma.16G199000 Glyma.14G056200 Glyma.18G003200 Glyma.04G128900 Glyma.13G236600 Glyma.12G186900 Glyma.13G367300 Glyma.07G069700 Glyma.02G261700
Glyma.09G110000 Glyma.17G111100 Glyma.06G160200 Glyma.09G160600 Glyma.03G041500 Glyma.12G197600 Glyma.02G120800
